Synthesis of bile acids and bile salts via 24-hydroxycholesterol

Organism: Canis familiaris
Source: Reactome R-CFA-193775; GO: bile acid biosynthetic process (GO:0006699)

Inferred computationally, by protein orthology, from the curated human pathway; names of forms and residue numbers follow that pathway's proteins.

References, PMID: 11969205, 12543708, 9717719

Parent pathway: Synthesis of bile acids and bile salts

Steps, following the curated links (steps without a link are placed after those that make their inputs):

Reaction 1: CYP46A1 24-hydroxylates CHOL
Inputs: H+ [cytosol] + O2 [cytosol] + CHOL [endoplasmic reticulum membrane] + NADPH [cytosol]
Outputs: H2O [cytosol] + NADP+ [cytosol] + 24OH-CHOL [endoplasmic reticulum membrane]
Catalysed by: CYP46A1 [endoplasmic reticulum membrane], cholesterol 24-hydroxylase activity (EC 1.14.14.25)
Where:
  CHOL = cholesterol
  24OH-CHOL = (24S)-24-hydroxycholesterol
References, PMID: 11969205, 10377398, 14640697

Reaction 2: CYP39A1 7-hydroxylates 24OH-CHOL
Inputs: H+ [cytosol] + O2 [cytosol] + 24OH-CHOL [endoplasmic reticulum membrane] + NADPH [cytosol]
Outputs: H2O [cytosol] + NADP+ [cytosol] + CHOL7a,24(S)DIOL [endoplasmic reticulum membrane]
Catalysed by: CYP39A1 [endoplasmic reticulum membrane], oxysterol 7-alpha-hydroxylase activity
Where:
  CHOL7a,24(S)DIOL = (24S)-7alpha,24-dihydroxycholesterol
References, PMID: 10748047
Followed by: step 3

Reaction 3: Cholest-5-ene-3beta,7alpha,24(S)-triol + NAD+ => 4-cholesten-7alpha,24(S)-diol-3-one + NADH + H+
Inputs: NAD [cytosol] + CHOL7a,24(S)DIOL [endoplasmic reticulum membrane]
Outputs: 4CHOL7a,24(S)DONE [endoplasmic reticulum membrane] + H+ [cytosol] + NADH [cytosol]
Catalysed by: HSD3B7 [endoplasmic reticulum membrane], 3-beta-hydroxy-Delta5-steroid dehydrogenase (NAD+) activity (EC 1.1.1.145)
Where:
  4CHOL7a,24(S)DONE = (24S)-7alpha,24-dihydroxycholest-4-en-3-one
References, PMID: 12679481, 11067870
Followed by: step 4, step 12

Reaction 4: CYP8B1 12-hydroxylates 4CHOL7a,24(S)DIOL
Inputs: 4CHOL7a,24(S)DONE [endoplasmic reticulum membrane] + H+ [cytosol] + O2 [cytosol] + NADPH [cytosol]
Outputs: 4CHOL7a,12a,24(S)TONE [endoplasmic reticulum membrane] + H2O [cytosol] + NADP+ [cytosol]
Catalysed by: CYP8B1 [endoplasmic reticulum membrane], sterol 12-alpha-hydroxylase activity (EC 1.14.14.139)
Where:
  4CHOL7a,12a,24(S)TONE = (24S)-7alpha,12alpha,24-trihydroxycholest-4-en-3-one
References, PMID: 1400444, 10051404
Followed by: step 5

Reaction 5: 4-cholesten-7alpha,12alpha,24(S)-triol-3-one is reduced to 5beta-cholestan-7alpha,12alpha,24(S)-triol-3-one
Inputs: 4CHOL7a,12a,24(S)TONE [endoplasmic reticulum membrane] + H+ [cytosol] + NADPH [cytosol]
Outputs: 5beta-cholestan-7alpha,12alpha,24(S)-triol-3-one [cytosol] + NADP+ [cytosol]
Catalysed by: AKR1D1 (LOC119874618) [cytosol], alcohol dehydrogenase (NADP+) activity (EC 1.1.1.2)
Where:
  5beta-cholestan-7alpha,12alpha,24(S)-triol-3-one = (24S)-7alpha,12alpha,24-trihydroxy-5beta-cholestan-3-one
References, PMID: 12543708, 7508385
Followed by: step 6

Reaction 6: 5Beta-cholestan-7alpha,12alpha,24(S)-triol-3-one is reduced to 5beta-cholestan-3alpha,7alpha,12alpha,24(S)-tetrol
Inputs: 5beta-cholestan-7alpha,12alpha,24(S)-triol-3-one + H+ + NADPH
Outputs: 5beta-cholestan-3alpha,7alpha,12alpha,24(S)-tetrol + NADP+
Takes place in: cytosol
Catalysed by: AKR1C3, alcohol dehydrogenase (NADP+) activity (EC 1.1.1.2)
Where:
  5beta-cholestan-3alpha,7alpha,12alpha,24(S)-tetrol = (24S)-5beta-cholestane-3alpha,7alpha,12alpha,24-tetrol
References, PMID: 12543708, 11158055

Reaction 7: 5beta-cholestan-3alpha,7alpha,12alpha,24(S)-tetrol is hydroxylated to 5beta-cholestan-3alpha,7alpha,12alpha,24(S), 27-pentol
Inputs: O2 + H+ + 5beta-cholestan-3alpha,7alpha,12alpha,24(S)-tetrol + NADPH
Outputs: 5beta-cholestan-3alpha,7alpha,12alpha,24(S),27-pentol + NADP+ + H2O
Takes place in: mitochondrial matrix
Catalysed by: CYP27A1, steroid hydroxylase activity
Where:
  5beta-cholestan-3alpha,7alpha,12alpha,24(S),27-pentol = (24S)-5beta-cholestane-3alpha,7alpha,12alpha,24,26-pentol
References, PMID: 2019602, 1708392, 9660774
Followed by: step 8

Reaction 8: 5beta-cholestan-3alpha,7alpha,12alpha,24(S),27-pentol is oxidized to 3alpha,7alpha,12alpha,24(S)-tetrahydroxy-5beta-cholestan-27-al
Inputs: O2 + H+ + 5beta-cholestan-3alpha,7alpha,12alpha,24(S),27-pentol + NADPH
Outputs: NADP+ + H2O + 3alpha,7alpha,12alpha,24(S)-tetrahydroxy-5beta-cholestan-27-al
Takes place in: mitochondrial matrix
Catalysed by: CYP27A1, steroid hydroxylase activity
Where:
  3alpha,7alpha,12alpha,24(S)-tetrahydroxy-5beta-cholestan-27-al = (24S)-3alpha,7alpha,12alpha,24-tetrahydroxy-5beta-cholestan-26-al
References, PMID: 1708392, 9660774
Followed by: step 9

Reaction 9: 3alpha,7alpha,12alpha,24(S)-tetrahydroxy-5beta-cholestan-27-al is oxidized to 3alpha,7alpha,12alpha,24(S)-tetrahydroxy-5beta-cholestanoate (TetraHCA)
Inputs: O2 + H+ + NADPH + 3alpha,7alpha,12alpha,24(S)-tetrahydroxy-5beta-cholestan-27-al
Outputs: NADP+ + TetraHCA + H2O
Takes place in: mitochondrial matrix
Catalysed by: CYP27A1, steroid hydroxylase activity
Where:
  TetraHCA = (24S)-3alpha,7alpha,12alpha,24-tetrahydroxy-5beta-cholestan-26-oate
References, PMID: 1708392, 9660774

Reaction 10: TetraHCA is conjugated with Coenzyme A (SLC27A2 VLCS)
Inputs: TetraHCA + ATP + CoA-SH
Outputs: PPi + H2O + 25(R) TetraHCA-CoA + AMP
Takes place in: cytosol
Catalysed by: SLC27A2 [endoplasmic reticulum membrane], long-chain fatty acid-CoA ligase activity (EC 6.2.1.3)
Where:
  CoA-SH = coenzyme A(4-)
  25(R) TetraHCA-CoA = 3alpha,7alpha,12alpha,24-tetrahydroxy-5beta-cholestan-26-oyl-CoA
References, PMID: 10479480, 10749848, 11980911

Reaction 11: TetraHCA is conjugated with Coenzyme A (SLC27A5 BACS)
Inputs: TetraHCA + ATP + CoA-SH
Outputs: PPi + H2O + 25(R) TetraHCA-CoA + AMP
Takes place in: cytosol
Catalysed by: SLC27A5 [endoplasmic reticulum membrane], long-chain fatty acid-CoA ligase activity (EC 6.2.1.3)
References, PMID: 10479480, 10749848, 11980911

Reaction 12: 4-cholesten-7alpha,24(S)-diol-3-one is reduced to 5beta-cholestan-7alpha,24(S)-diol-3-one
Inputs: 4CHOL7a,24(S)DONE [endoplasmic reticulum membrane] + H+ [cytosol] + NADPH [cytosol]
Outputs: 5beta-cholestan-7alpha,24(S)-diol-3-one [cytosol] + NADP+ [cytosol]
Catalysed by: AKR1D1 (LOC119874618) [cytosol], alcohol dehydrogenase (NADP+) activity (EC 1.1.1.2)
Where:
  5beta-cholestan-7alpha,24(S)-diol-3-one = (24S)-7alpha,24-dihydroxy-5beta-cholestan-3-one
References, PMID: 12543708, 7508385
Followed by: step 13

Reaction 13: 5beta-cholestan-7alpha,24(S)-diol-3-one is reduced to 5beta-cholestan-3alpha,7alpha,24(S)-triol
Inputs: H+ + 5beta-cholestan-7alpha,24(S)-diol-3-one + NADPH
Outputs: 5beta-cholestan-3alpha,7alpha,24(S)-triol + NADP+
Takes place in: cytosol
Catalysed by: AKR1C3, alcohol dehydrogenase (NADP+) activity (EC 1.1.1.2)
Where:
  5beta-cholestan-3alpha,7alpha,24(S)-triol = (24S)-5beta-cholestane-3alpha,7alpha,24-triol
References, PMID: 12543708, 11158055

Reaction 14: CYP27A1 27-hydroxylates 5β-CHOL3α,7α,24(s)-triol
Inputs: O2 + H+ + NADPH + 5β-CHOL3α,7α,24(s)-triol
Outputs: NADP+ + 5bCHOL3a,7a,24(s),27-tetrol + H2O
Takes place in: mitochondrial matrix
Catalysed by: CYP27A1, steroid hydroxylase activity
Where:
  5β-CHOL3α,7α,24(s)-triol = (24S)-5beta-cholestane-3alpha,7alpha,24-triol
  5bCHOL3a,7a,24(s),27-tetrol = (24S)-5beta-cholestane-3alpha,7alpha,24,26-tetrol
References, PMID: 2019602, 1708392, 9660774
Followed by: step 15

Reaction 15: 5beta-cholestan-3alpha,7alpha,24(S),27-tetrol is oxidized to 3alpha,7alpha,24(S)-trihydroxy-5beta-cholestan-27-al
Inputs: O2 + H+ + NADPH + 5bCHOL3a,7a,24(s),27-tetrol
Outputs: 3alpha,7alpha,24(S)-trihydroxy-5beta-cholestan-27-al + NADP+ + H2O
Takes place in: mitochondrial matrix
Catalysed by: CYP27A1, steroid hydroxylase activity
Where:
  3alpha,7alpha,24(S)-trihydroxy-5beta-cholestan-27-al = (24S)-3alpha,7alpha,24-trihydroxy-5beta-cholestan-26-al
References, PMID: 1708392, 9660774
Followed by: step 16

Reaction 16: 3alpha,7alpha,24(S)-trihydroxy-5beta-cholestan-27-al is oxidized to 3alpha,7alpha,24(S)-trihydroxy-5beta-cholestanoate (3,7,24THCA)
Inputs: O2 + H+ + 3alpha,7alpha,24(S)-trihydroxy-5beta-cholestan-27-al + NADPH
Outputs: NADP+ + 3,7,24THCA + H2O
Takes place in: mitochondrial matrix
Catalysed by: CYP27A1, steroid hydroxylase activity
Where:
  3,7,24THCA = 3alpha,7alpha,24-trihydroxy-5beta-cholestan-26-oic acid
References, PMID: 1708392, 9660774

Reaction 17: 3,7,24THCA is conjugated with Coenzyme A (SLC27A5 BACS)
Inputs: ATP + 3,7,24THCA + CoA-SH
Outputs: PPi + H2O + 3,7,24THCA-CoA + AMP
Takes place in: cytosol
Catalysed by: SLC27A5 [endoplasmic reticulum membrane], long-chain fatty acid-CoA ligase activity (EC 6.2.1.3)
Where:
  3,7,24THCA-CoA = 3alpha,7alpha,24-trihydroxy-5beta-cholestan-26-oyl-CoA
References, PMID: 10479480, 10749848, 11980911

Reaction 18: 3,7,24THCA is conjugated with Coenzyme A (SLC27A2 VLCS)
Inputs: ATP + 3,7,24THCA + CoA-SH
Outputs: PPi + H2O + 3,7,24THCA-CoA + AMP
Takes place in: cytosol
Catalysed by: SLC27A2 [endoplasmic reticulum membrane], long-chain fatty acid-CoA ligase activity (EC 6.2.1.3)
References, PMID: 10479480, 10749848, 11980911

Genes (9): AKR1C3, CYP27A1, CYP39A1, CYP46A1, CYP8B1, HSD3B7, LOC119874618, SLC27A2, SLC27A5